Alzheimer disease - Bubalus bubalis (water buffalo) (part 1 of 2)
KEGG pathway bbub05010
Organism: Bubalus bubalis (water buffalo) (Eukaryotes > Animals > Mammals > Artiodactyla)
Projected from a reference pathway through KEGG orthologs, so not all of it need apply to this organism.
Class: Human Diseases > Neurodegenerative disease

Alzheimer disease (AD) is a chronic disorder that slowly destroys neurons and causes serious cognitive disability. AD is associated with senile plaques and neurofibrillary tangles (NFTs). Amyloid-beta (Abeta), a major component of senile plaques, has various pathological effects on cell and organelle function. To date genetic studies have revealed four genes that may be linked to autosomal dominant or familial early onset AD (FAD). These four genes include: amyloid precursor protein (APP), presenilin 1 (PS1), presenilin 2 (PS2) and apolipoprotein E (ApoE). All mutations associated with APP and PS proteins can lead to an increase in the production of Abeta peptides, specfically the more amyloidogenic form, Abeta42. It was proposed that Abeta form Ca2+ permeable pores and bind to and modulate multiple synaptic proteins, including NMDAR, mGluR5 and VGCC, leading to the overfilling of neurons with calcium ions. Consequently, cellular Ca2+ disruptions will lead to neuronal apoptosis, autophagy deficits, mitochondrial abnormality, defective neurotransmission, impaired synaptic plasticity and neurodegeneration in AD. FAD-linked PS1 mutation downregulates the unfolded protein response and leads to vulnerability to ER stress.

## Interactions and regulation (reference wiring, genes placed by orthology)
- Key: -> activation, -| inhibition, => induced expression, =| repressed expression, --- binding, -+- dissociation, ..> indirect effect, -/- lost interaction, ... state change.
- APP --- NAE1; APBB1
- APP -| GAPDH
- MAPT -| ND1 group (ND1, ND2, ND3, ND4, ND4L, ND5, ND6, NDUFV1, NDUFV2, NDUFV3, NDUFA1, NDUFA2, NDUFA3, COXFA4, COXFA4L2, NDUFA5, NDUFA6, NDUFA7, NDUFA8, NDUFA9, NDUFA10, NDUFAB1, NDUFA11, NDUFA12, NDUFA13, NDUFB2, NDUFB3, NDUFB4, NDUFB5, NDUFB6, NDUFB7, NDUFB8, NDUFB9, NDUFB10, NDUFB11, NDUFS1, NDUFS2, NDUFS3, NDUFS4, NDUFS5, NDUFS6, NDUFS7, NDUFS8, NDUFC1, NDUFC2, 123329675 [NDUFV2], 123465012 [NDUFV2], 102397866 [NDUFA1], 102399339 [NDUFA1], 102403959 [NDUFA1], 102414391 [NDUFA4], 123328312 [NDUFB8], 102390304 [NDUFB11], 102413806 [NDUFS4])
- Manganese(2+) -| SDHA/SDHB/SDHC
- RTN3/RTN4 -| BACE1/BACE2
- Hg -| MME
- the complex of APOE + LPL -> LRP1
- Amyloid beta protein 40/Amyloid beta protein 42 -> PPID
- Amyloid beta protein 40/Amyloid beta protein 42 -| COX3 group (COX3, COX1, COX2, COX7A2L, 102389794 [COX4], 102403818 [COX4], 102403241 [COX5A], 102407546 [COX5B], 102410790 [COX5B], 102395257 [COX6A], 102395499 [COX6A], 102411768 [COX6A], 102391576 [COX6B], 102413847 [COX6B], 102398794 [COX6C], 123329348 [COX6C], 123333121 [COX6C], 102393658 [COX7A], 102395196 [COX7A], 102397215 [COX7A], 102400348 [COX7A], 102407803 [COX7A], 123327865 [COX7A], 123331570 [COX7A], 123331610 [COX7A], 123332034 [COX7A], 123332056 [COX7A], 123334257 [COX7A], 102395589 [COX7B], 102396784 [COX7B], 102401698 [COX7B], 102406515 [COX7B], 102411142 [COX7B], 102413395 [COX7B], 102389855 [COX7C], 102391265 [COX7C], 102391573 [COX7C], 102399788 [COX7C], 102400788 [COX7C], 102401461 [COX7C], 102404630 [COX7C], 102407133 [COX7C], 102407968 [COX7C], 102408049 [COX7C], 112581375 [COX7C], 123331105 [COX7C], 123465130 [COX7C], 102398834 [COX8], 102406763 [COX8], 123333838 [COX8]); HSD17B10
- PPID -> VDAC1 group (VDAC1, VDAC2, VDAC3, SLC25A6, SLC25A31, SLC25A4, SLC25A5, PPIF, 102413761 [SLC25A4S])
- 102391189 [CYC]/112581627 [CYC] -> CASP9
- CASP9 -> CASP3
- APAF1 -> CASP9
- Amyloid beta protein 40/Amyloid beta protein 42 -> FAS/TNFRSF1A; CHRM1 group (CHRM1, CHRM3, CHRM5, GRM5); AGER; GRIN1 group (GRIN1, GRIN2A, GRIN2B, GRIN2C, GRIN2D); CACNA1C group (CACNA1C, CACNA1D, CACNA1F, CACNA1S); CHRNA7
- Amyloid beta protein 40/Amyloid beta protein 42 -> DKK2/DKK4/DKK1 (indirect effect)
- CHRM1 group -> 102409250 [GNAQ]
- 102409250 [GNAQ] -> PLCB2 group (PLCB2, PLCB1, PLCB4, PLCB3)
- PLCB2 group -> D-myo-Inositol 1,4,5-trisphosphate
- D-myo-Inositol 1,4,5-trisphosphate -> ITPR1/ITPR2/ITPR3
- FAS/TNFRSF1A -> FADD
- FADD -> CASP8
- CASP8 -> BID; CASP3
- DKK2/DKK4/DKK1 -| WNT1 group (WNT1, WNT2, WNT2B, WNT3A, WNT3, WNT4, WNT5A, WNT5B, WNT6, WNT7A, WNT7B, WNT8A, WNT8B, WNT9A, WNT9B, WNT10B, WNT10A, WNT11, WNT16)
- WNT1 group -> the complex of LRP6/LRP5 + FZD7 group (FZD7, FZD1, FZD2, FZD3, FZD4, FZD5, FZD8, FZD6, FZD10, FZD9)
- the complex of LRP6/LRP5 + FZD7 group -> DVL1/DVL3/DVL2
- DVL1/DVL3/DVL2 -| GSK3B
- GSK3B -> MAPT (phosphorylation)
- GSK3B -| CTNNB1 (phosphorylation)
- MAPT -| TUBA8 group (TUBA8, TUBAL3, 102397197 [TUBA], 102397626 [TUBA], 102399969 [TUBA], 102405836 [TUBA], 102412090 [TUBA], 102414462 [TUBA], 102415619 [TUBA], 112579865 [TUBA], 112584592 [TUBA]); TUBB6 group (TUBB6, TUBB2A, TUBB3, TUBB4B, TUBB4A, TUBB1, TUBB, 102411164 [TUBB])
- AGER -> NOX1/CYBB/NOX4; KRAS/NRAS/112587129 [HRAS]
- KRAS/NRAS/112587129 [HRAS] -> ARAF/BRAF/RAF1
- ARAF/BRAF/RAF1 -> MAP2K1/MAP2K2 (phosphorylation)
- MAP2K1/MAP2K2 -> MAPK1/MAPK3 (phosphorylation)
- NOX1/CYBB/NOX4 -> Superoxide
- Superoxide -> RELA/NFKB1
- RELA/NFKB1 => NOS2; PTGS2; TNF; IL6; IL1A/IL1B; CSF1
- Calcium cation -> PPP3CA group (PPP3CA, PPP3CB, PPP3CC, PPP3R2); NOS1; CAPN1/CAPN2; CALML4 group (CALML4, CALM1, CALM3, CALML6, CALM2, 102393421 [CALM], 102403292 [CALM], 102405655 [CALM], 102416387 [CALM], 123466194 [CALM])
- Calcium cation -> MAPK1/MAPK3 (indirect effect)
- MAPK1/MAPK3 -> CASP3
- CALML4 group -> PPP3CA group
- PPP3CA group -> BAD (dephosphorylation)
- PPP3CA group -> GSK3B
- GSK3B -> ARAF/BRAF/RAF1; MAP2K1/MAP2K2 (phosphorylation)
- NOS1 -> Nitric oxide
- CAPN1/CAPN2 -> CDK5R1
- PSEN1/PSEN2 -> RYR3; ITPR1/ITPR2/ITPR3
- PSEN1/PSEN2 -| EIF2AK3; ERN1
- PSEN1/PSEN2 -| ATF6 (indirect effect)
- EIF2AK3 -> EIF2S1
- EIF2S1 -> ATF4/112580290 [ATF4]
- ATF4/112580290 [ATF4] => DDIT3
- ERN1 -> XBP1/102404909 [XBP1]
- ERN1 --- TRAF2
- TRAF2 -> MAP3K5
- MAP3K5 -> MAP2K7 (phosphorylation)
- MAP2K7 -> MAPK8/MAPK10/MAPK9 (phosphorylation)
- ATF6 => XBP1/102404909 [XBP1]; DDIT3
- Amyloid beta protein 40/Amyloid beta protein 42 -| the complex of PSMA6 group (PSMA6, PSMA2, PSMA4, PSMA7, PSMA8, PSMA5, PSMA1, PSMA3, PSMB6, PSMB7, PSMB3, PSMB2, PSMB5, PSMB1, PSMB4, 102389577 [PSMA6], 102396933 [PSMA2], 102393397 [PSMB6], 102412591 [PSMB6]) + PSMC2 group (PSMC2, PSMC1, PSMC6, PSMC3, PSMC5, PSMD2, PSMD1, PSMD3, PSMD9, PSMD12, PSMD11, PSMD6, PSMD7, PSMD13, PSMD4, PSMD14, PSMD8, ADRM1, 123465688 [PSMD7])
- Zinc cation -> GSK3B
- Amyloid beta protein 40/Amyloid beta protein 42 -> MAP3K5
- Fe2+ -> CDK5/102399061 [CDK5]
- CDK5/102399061 [CDK5] -> GSK3B
- CDK5/102399061 [CDK5] -> MAPT (phosphorylation)
- CDK5R1 -> MAPT (phosphorylation)
- CASP3 -> MAPT
- CASP7 -> MAPT
- PSEN1 -> GSK3B
- GSK3B -| KIF5A group (KIF5A, KIF5B, KIF5C, KLC3, KLC4, KLC2, 102395742 [KLC]) (phosphorylation)
- [Protein]-N(epsilon)-(carboxymethyl)lysine/[Protein]-N(epsilon)-(carboxyethyl)lysine/[Protein]-pyrraline -> AGER
- AMBRA1 -> BECN2/BECN1 (phosphorylation)
- TNF -> TNFRSF1A
- INS -> INSR
- INSR -> IRS1 group (IRS1, IRS2, IRS4, 102404040 [IRS3]) (phosphorylation)
- IRS1 group -> PIK3CA group (PIK3CA, PIK3CB, PIK3CD, PIK3R2, PIK3R1, 102395384 [PIK3R1_2_3])
- PIK3CA group -> Phosphatidylinositol-3,4,5-trisphosphate
- Phosphatidylinositol-3,4,5-trisphosphate -> AKT3/AKT1/AKT2
- EIF2AK2 -| IRS1 group (phosphorylation)
- MAPK8/MAPK10/MAPK9 -| IRS1 group (phosphorylation)
- CHUK/IKBKB/IKBKG -| IRS1 group (phosphorylation)
- MTOR -| the complex of ULK1/ULK2 + ATG13 + RB1CC1 + ATG101 (phosphorylation)
- the complex of BECN2/BECN1 + PIK3R4 + PIK3C3 + ATG14 + NRBF2 -> 1-Phosphatidyl-1D-myo-inositol 3-phosphate
- 1-Phosphatidyl-1D-myo-inositol 3-phosphate -> WIPI1/WIPI2
- ATG2B/ATG2A --- WIPI1/WIPI2

## Genes
- GAPDH (102404028): glyceraldehyde-3-phosphate dehydrogenase [K00134; EC 1.2.1.12]
- WNT2 (102392459): protein Wnt-2 [K00182]
- WNT2B (102401777): protein Wnt-2b isoform X1 [K00182]
- SDHA (102416641): succinate dehydrogenase [ubiquinone] flavoprotein subunit, mitochondrial [K00234; EC 1.3.5.1]
- SDHB (102407691): succinate dehydrogenase [ubiquinone] iron-sulfur subunit, mitochondrial isoform X1 [K00235; EC 1.3.5.1]
- SDHC (102394201): succinate dehydrogenase cytochrome b560 subunit, mitochondrial isoform X3 [K00236]
- WNT3A (102410425): protein Wnt-3a isoform X1 [K00312]
- WNT3 (102413171): proto-oncogene Wnt-3 isoform X1 [K00312]
- WNT4 (102405649): protein Wnt-4 isoform X1 [K00408]
- 102404930: ubiquinol-cytochrome c reductase iron-sulfur subunit [K00411; EC 7.1.1.8]
- H0I40_mgp01 (56055863): cytochrome b [K00412]
- 102393946: ubiquinol-cytochrome c reductase cytochrome c1 subunit [K00413]
- 102405660: ubiquinol-cytochrome c reductase core subunit 1 [K00414]
- 102393356: ubiquinol-cytochrome c reductase core subunit 2 [K00415]
- 102402708: ubiquinol-cytochrome c reductase core subunit 2 [K00415]
- 102393147: ubiquinol-cytochrome c reductase subunit 6 [K00416]
- 112578088: ubiquinol-cytochrome c reductase subunit 6 [K00416]
- 112582984: ubiquinol-cytochrome c reductase subunit 6 [K00416]
- 123465923: ubiquinol-cytochrome c reductase subunit 6 [K00416]
- 102414919: ubiquinol-cytochrome c reductase subunit 7 [K00417]
- 102416106: ubiquinol-cytochrome c reductase subunit 7 [K00417]
- 123328075: ubiquinol-cytochrome c reductase subunit 7 [K00417]
- 102393778: ubiquinol-cytochrome c reductase subunit 8 [K00418]
- 123465060: ubiquinol-cytochrome c reductase subunit 9 [K00419]
- 102389068: ubiquinol-cytochrome c reductase subunit 10 [K00420]
- 102392517: ubiquinol-cytochrome c reductase subunit 10 [K00420]
- WNT5A (102403744): protein Wnt-5a isoform X1 [K00444]
- WNT5B (102414969): protein Wnt-5b [K00444]
- WNT6 (102407032): protein Wnt-6 [K00445]
- WNT7A (102399122): protein Wnt-7a [K00572]
- WNT7B (102401643): protein Wnt-7b [K00572]
- WNT8A (102389510): protein Wnt-8a [K00714]
- WNT8B (102413228): protein Wnt-8b [K00714]
- PIK3C3 (102404618): phosphatidylinositol 3-kinase catalytic subunit type 3 isoform X1 [K00914; EC 2.7.1.137]
- PIK3CA (102400519): phosphatidylinositol 4,5-bisphosphate 3-kinase catalytic subunit alpha isoform [K00922; EC 2.7.1.153]
- PIK3CB (102404165): phosphatidylinositol 4,5-bisphosphate 3-kinase catalytic subunit beta isoform isoform X1 [K00922; EC 2.7.1.153]
- PIK3CD (102404610): phosphatidylinositol 4,5-bisphosphate 3-kinase catalytic subunit delta isoform isoform X1 [K00922; EC 2.7.1.153]
- LPL (102412415): lipoprotein lipase precursor [K01059; EC 3.1.1.34]
- WNT9A (102410973): protein Wnt-9a [K01064]
- WNT9B (102413713): protein Wnt-9b [K01064]
- WNT10B (102404088): protein Wnt-10b [K01357]
- WNT10A (102406713): protein Wnt-10a [K01357]
- CAPN1 (102406040): calpain-1 [K01367; EC 3.4.22.52]
- WNT11 (102409223): protein Wnt-11 isoform X1 [K01384]
- MME (102389157): neprilysin isoform X2 [K01389; EC 3.4.24.11]
- IDE (102390944): insulysin [K01408; EC 3.4.24.56]
- WNT16 (102404380): protein Wnt-16 [K01558]
- APAF1 (102396152): apoptotic protease-activating factor 1 isoform X3 [K02084]
- APC (102396874): adenomatous polyposis coli protein isoform X1 [K02085]
- APC2 (102413003): adenomatous polyposis coli protein 2 isoform X2 [K02085]
- CDK5 (102390186): cyclin-dependent-like kinase 5 [K02090; EC 2.7.11.22]
- 102399061: cyclin-dependent-like kinase 5 [K02090; EC 2.7.11.22]
- CTNNB1 (102396277): catenin beta-1 [K02105]
- ATP8 (56055857): ATP synthase F0 subunit 8 [K02125]
- ATP6 (56055835): ATP synthase F0 subunit 6 [K02126]
- ATP5PB (102398543): ATP synthase F(0) complex subunit B1, mitochondrial [K02127]
- ATP5MC1 (102397265): ATP synthase F(0) complex subunit C1, mitochondrial [K02128]
- ATP5MC3 (102411347): ATP synthase F(0) complex subunit C3, mitochondrial [K02128]
- ATP5MC2 (102414933): ATP synthase F(0) complex subunit C2, mitochondrial [K02128]
- ATP5PF (102392990): ATP synthase-coupling factor 6, mitochondrial [K02131]
- ATP5F1A (102413459): ATP synthase subunit alpha, mitochondrial [K02132]
- ATP5F1B (102405058): ATP synthase subunit beta, mitochondrial [K02133; EC 7.1.2.2]
- ATP5F1D (102406760): ATP synthase subunit delta, mitochondrial [K02134]
- 102394086: F-type H+-transporting ATPase subunit epsilon [K02135]
- 102394151: F-type H+-transporting ATPase subunit epsilon [K02135]
- 102409435: F-type H+-transporting ATPase subunit epsilon [K02135]
- ATP5F1E (102413202): ATP synthase subunit epsilon, mitochondrial [K02135]
- 102415750: F-type H+-transporting ATPase subunit epsilon [K02135]
- ATP5F1C (102401078): ATP synthase subunit gamma, mitochondrial isoform X2 [K02136]
- ATP5PO (102416612): ATP synthase subunit O, mitochondrial [K02137]
- 102400567: F-type H+-transporting ATPase subunit d [K02138]
- ATP5PD (102416157): ATP synthase subunit d, mitochondrial [K02138]
- AXIN1 (102394098): axin-1 isoform X1 [K02157]
- BAD (102414298): bcl2-associated agonist of cell death [K02158]
- DKK2 (102399090): dickkopf 1/2/4 [K02165]
- DKK4 (102399761): dickkopf 1/2/4 [K02165]
- DKK1 (102408057): dickkopf 1/2/4 [K02165]
- CALML4 (102391725): calmodulin-like protein 4 isoform X1 [K02183]
- 102393421: calmodulin-1-like [K02183]
- CALM1 (102396094): calmodulin-1 isoform X2 [K02183]
- 102403292: calmodulin-1-like [K02183]
- 102405655: calmodulin [K02183]
- CALM3 (102406525): calmodulin-3 [K02183]
- CALML6 (102408582): LOW QUALITY PROTEIN: calmodulin-like protein 6 [K02183]
- CALM2 (102410813): calmodulin-2 [K02183]
- 102416387: calmodulin [K02183]
- 123466194: calmodulin-1-like [K02183]
- CASP3 (102415768): caspase-3 [K02187; EC 3.4.22.56]
- FZD2 (123332452): frizzled-2 [K02235]
- COX1 (56055854): cytochrome c oxidase subunit I [K02256; EC 7.1.1.9]
- COX2 (56055856): cytochrome c oxidase subunit II [K02261]
- COX3 (56055836): cytochrome c oxidase subunit III [K02262]
- 102389794: cytochrome c oxidase subunit 4 [K02263]
- 102403818: cytochrome c oxidase subunit 4 [K02263]
- 102403241: cytochrome c oxidase subunit 5a [K02264]
- 102407546: cytochrome c oxidase subunit 5b [K02265]
- 102410790: cytochrome c oxidase subunit 5b [K02265]
- 102395257: cytochrome c oxidase subunit 6a [K02266]
- 102395499: cytochrome c oxidase subunit 6a [K02266]
- 102411768: cytochrome c oxidase subunit 6a [K02266]
- 102391576: cytochrome c oxidase subunit 6b [K02267]
- 102413847: cytochrome c oxidase subunit 6b [K02267]
- 102398794: cytochrome c oxidase subunit 6c [K02268]
- 123329348: cytochrome c oxidase subunit 6c [K02268]
- 123333121: cytochrome c oxidase subunit 6c [K02268]
- 102393658: cytochrome c oxidase subunit 7a [K02270]
- 102395196: cytochrome c oxidase subunit 7a [K02270]
- 102397215: cytochrome c oxidase subunit 7a [K02270]
- 102400348: cytochrome c oxidase subunit 7a [K02270]
- COX7A2L (102404294): cytochrome c oxidase subunit 7a [K02270]
- 102407803: cytochrome c oxidase subunit 7a [K02270]
- 123327865: cytochrome c oxidase subunit 7a [K02270]
- 123331570: cytochrome c oxidase subunit 7a [K02270]
- 123331610: cytochrome c oxidase subunit 7a [K02270]
- 123332034: cytochrome c oxidase subunit 7a [K02270]
- 123332056: cytochrome c oxidase subunit 7a [K02270]
- 123334257: cytochrome c oxidase subunit 7a [K02270]
- 102395589: cytochrome c oxidase subunit 7b [K02271]
- 102396784: cytochrome c oxidase subunit 7b [K02271]
- 102401698: cytochrome c oxidase subunit 7b [K02271]
- 102406515: cytochrome c oxidase subunit 7b [K02271]
- 102411142: cytochrome c oxidase subunit 7b [K02271]
- 102413395: cytochrome c oxidase subunit 7b [K02271]
- 102389855: cytochrome c oxidase subunit 7c [K02272]
- 102391265: cytochrome c oxidase subunit 7c [K02272]
- 102391573: cytochrome c oxidase subunit 7c [K02272]
- 102399788: cytochrome c oxidase subunit 7c [K02272]
- 102400788: cytochrome c oxidase subunit 7c [K02272]
- 102401461: cytochrome c oxidase subunit 7c [K02272]
- 102404630: cytochrome c oxidase subunit 7c [K02272]
- 102407133: cytochrome c oxidase subunit 7c [K02272]
- 102407968: cytochrome c oxidase subunit 7c [K02272]
- 102408049: cytochrome c oxidase subunit 7c [K02272]
- 112581375: cytochrome c oxidase subunit 7c [K02272]
- 123331105: cytochrome c oxidase subunit 7c [K02272]
- 123465130: cytochrome c oxidase subunit 7c [K02272]
- 102398834: cytochrome c oxidase subunit 8 [K02273]
- 102406763: cytochrome c oxidase subunit 8 [K02273]
- 123333838: cytochrome c oxidase subunit 8 [K02273]
- FZD3 (102398294): frizzled-3 isoform X1 [K02329]
- DVL1 (102390581): segment polarity protein dishevelled homolog DVL-1 isoform X7 [K02353]
- DVL3 (102400530): segment polarity protein dishevelled homolog DVL-3 isoform X3 [K02353]
- DVL2 (102407432): segment polarity protein dishevelled homolog DVL-2 isoform X1 [K02353]
- FZD4 (102393665): frizzled-4 [K02354]
- FADD (102397985): FAS-associated death domain protein [K02373]
- FZD5 (102400404): frizzled-5 [K02375]
- FZD8 (102404306): frizzled-8 [K02375]
- FZD6 (102403371): frizzled-6 isoform X1 [K02376]
- FZD7 (102390417): frizzled-7 [K02432]
- FZD1 (102414897): frizzled-1 [K02432]
- NFKB1 (102403930): nuclear factor NF-kappa-B p105 subunit isoform X2 [K02580]
- 102395384: phosphoinositide-3-kinase regulatory subunit alpha/beta/delta [K02649]
- PIK3R2 (102404517): phosphatidylinositol 3-kinase regulatory subunit beta isoform X1 [K02649]
- PIK3R1 (102415109): phosphatidylinositol 3-kinase regulatory subunit alpha isoform X1 [K02649]
- PSMA1 (102395089): proteasome subunit alpha type-1 isoform X2 [K02725; EC 3.4.25.1]
- 102396933: 20S proteasome subunit alpha 2 [K02726; EC 3.4.25.1]
- PSMA2 (102404693): proteasome subunit alpha type-2 [K02726; EC 3.4.25.1]
- PSMA3 (102390482): proteasome subunit alpha type-3 isoform X2 [K02727; EC 3.4.25.1]
- PSMA4 (102394294): proteasome subunit alpha type-4 [K02728; EC 3.4.25.1]
- PSMA5 (102404589): proteasome subunit alpha type-5 [K02729; EC 3.4.25.1]
- 102389577: 20S proteasome subunit alpha 1 [K02730; EC 3.4.25.1]
- PSMA6 (102413718): proteasome subunit alpha type-6 isoform X1 [K02730; EC 3.4.25.1]
- PSMA7 (102409916): proteasome subunit alpha type-7 [K02731; EC 3.4.25.1]
- PSMA8 (102414651): proteasome subunit alpha-type 8 isoform X1 [K02731; EC 3.4.25.1]
- PSMB1 (102395181): proteasome subunit beta type-1 isoform X1 [K02732; EC 3.4.25.1]
- PSMB2 (102407724): proteasome subunit beta type-2 isoform X1 [K02734; EC 3.4.25.1]
- PSMB3 (102412893): proteasome subunit beta type-3 [K02735; EC 3.4.25.1]
- PSMB4 (102395092): proteasome subunit beta type-4 [K02736; EC 3.4.25.1]
- PSMB5 (102405437): proteasome subunit beta type-5 [K02737; EC 3.4.25.1]
- 102393397: 20S proteasome subunit beta 1 [K02738; EC 3.4.25.1]
- 102412591: 20S proteasome subunit beta 1 [K02738; EC 3.4.25.1]
- PSMB6 (123464563): proteasome subunit beta type-6 [K02738; EC 3.4.25.1]
- PSMB7 (102401903): proteasome subunit beta type-7 isoform X1 [K02739; EC 3.4.25.1]
- 112587129: GTPase HRas-like [K02833]
- FZD10 (102390891): frizzled-10 [K02842]
- FZD9 (102399120): frizzled-9 [K02842]
- PSMD2 (102406698): 26S proteasome non-ATPase regulatory subunit 2 [K03028]
- PSMD4 (102390745): 26S proteasome non-ATPase regulatory subunit 4 isoform X2 [K03029]
- PSMD14 (102396548): 26S proteasome non-ATPase regulatory subunit 14 isoform X2 [K03030]
- PSMD8 (102415305): 26S proteasome non-ATPase regulatory subunit 8 isoform X1 [K03031]
- PSMD1 (102397267): 26S proteasome non-ATPase regulatory subunit 1 isoform X1 [K03032]
- PSMD3 (102405679): 26S proteasome non-ATPase regulatory subunit 3 [K03033]
- PSMD12 (102396817): 26S proteasome non-ATPase regulatory subunit 12 [K03035]
- PSMD11 (102400000): 26S proteasome non-ATPase regulatory subunit 11 [K03036]
- PSMD6 (102411122): 26S proteasome non-ATPase regulatory subunit 6 isoform X1 [K03037]
- PSMD7 (102390594): 26S proteasome non-ATPase regulatory subunit 7 [K03038]
- 123465688: 26S proteasome regulatory subunit N8 [K03038]
- PSMD13 (102404364): 26S proteasome non-ATPase regulatory subunit 13 isoform X3 [K03039]
- PSMC2 (102391163): 26S proteasome regulatory subunit 7 [K03061]
- PSMC1 (102396902): 26S proteasome regulatory subunit 4 [K03062]
- PSMC6 (102400517): 26S proteasome regulatory subunit 10B [K03064]
- PSMC3 (102400430): 26S proteasome regulatory subunit 6A isoform X1 [K03065]
- PSMC5 (102407673): 26S proteasome regulatory subunit 8 isoform X1 [K03066]
- LRP6 (102399218): low density lipoprotein receptor-related protein 5/6 [K03068]
- LRP5 (102405191): low density lipoprotein receptor-related protein 5/6 [K03068]
- FRAT1 (102407886): frequently rearranged in advanced T-cell lymphomas 1 [K03069]
- GSK3B (102401080): glycogen synthase kinase-3 beta isoform X2 [K03083; EC 2.7.11.26]
- FRAT2 (102402275): frequently rearranged in advanced T-cell lymphomas 2 [K03096]
- CSNK2A2 (102405357): casein kinase II subunit alpha' isoform X3 [K03097; EC 2.7.11.1]
- CSNK2A1 (102406114): casein kinase II subunit alpha isoform X1 [K03097; EC 2.7.11.1]
- CSNK2B (102389565): casein kinase II subunit beta [K03115]
